One subsystem of EMBL GEMs Ilumatobacter nonamiensis YM16 303, a genome-scale metabolic model of Ilumatobacter nonamiensis YM16 303: 6 reactions and 5 genes.
The model file names no subsystems; reactions are grouped by the subsystem or pathway that their identifiers have in BiGG, VMH, KEGG or MetaCyc, so a group may be only a fragment of its pathway.

- H2O + Two disacharide linked murein units, tetrapeptide corsslinked tetrapeptide (A2pm->D-ala) (middle of chain) => Two linked disacharide tetrapeptide murein units (uncrosslinked, middle of chain) in the periplasm. Murein D,D-endopeptidase (murein4px4p) (periplasm), encoded by WP_040494686.1.
- H2O + Two disacharide linked murein units, tripeptide crosslinked tripeptide (A2pm->A2pm) (middle of chain) => Two linked disacharide tripeptide murein units (uncrosslinked, middle of chain) in the periplasm. Murein L,D-endopeptidase (murein3px3p) (periplasm), encoded by WP_040491145.1 or WP_040492208.1 or WP_083915007.1.
- Two linked disacharide tripeptide murein units (uncrosslinked, middle of chain) => 2 N-Acetyl-D-glucosamine(anhydrous)N-Acetylmuramyl-tripeptide in the periplasm. Murein lytic transglycosylase (murein3p3p) (periplasm), no gene assigned.
- N-Acetyl-D-glucosamine(anhydrous)N-Acetylmuramyl-tripeptide + H2O => L-alanine-D-glutamate-meso-2,6-diaminoheptanedioate + N-Acetyl-D-glucosamine(anhydrous)N-Acetylmuramic acid in the periplasm. N-Acetyl-D-glucosamine(anhydrous)N-Acetylmuramyl-tripeptide amidase (periplasm), encoded by WP_085946486.1.
- Two linked disacharide tetrapeptide and tripeptide murein units (uncrosslinked, middle of chain) => N-Acetyl-D-glucosamine(anhydrous)N-Acetylmuramyl-tripeptide + N-Acetyl-D-glucosamine(anhydrous)N-Acetylmuramyl-tetrapeptide in the periplasm. Murein lytic transglycosylase (murein4p3p) (periplasm), no gene assigned.
- N-Acetyl-D-glucosamine(anhydrous)N-Acetylmuramyl-tetrapeptide + H2O => L-alanine-D-glutamate-meso-2,6-diaminoheptanedioate-D-alanine + N-Acetyl-D-glucosamine(anhydrous)N-Acetylmuramic acid in the periplasm. N-Acetyl-D-glucosamine(anhydrous)N-Acetylmuramyl-tetrapeptide amidase (periplasm), encoded by WP_085946486.1.

Subsystem: Murein Recycling